Organism: Gallus gallus

Ligands in cell-cell communication lists:
NPTX1: listed by ConnectomeDB2025; inferred from the human pair; PMID 9261167
NPTX2: listed by ConnectomeDB2025; inferred from the human pair; PMID 30833544, 9261167

Receptor: NPTXR